Teichoic acid biosynthesis in Desulfosporosinus meridiei DSM 13257

Class: Cell wall biogenesis. Proteins placed by automatic annotation (unreviewed entries).

Member: N-acetylglucosaminyldiphosphoundecaprenol N-acetyl-beta-D-mannosaminyltransferase (EC 2.4.1.187). Genes: Desmer_4548 (J7IX20)
  UDP-N-acetyl-alpha-D-mannosamine + N-acetyl-alpha-D-glucosaminyl-di-trans,octa-cis-undecaprenyl diphosphate = N-acetyl-beta-D-mannosaminyl-(1->4)-N-acetyl-alpha-D-glucosaminyl di-trans,octa-cis-undecaprenyl diphosphate + UDP + H(+) [RHEA:16053]
